Pathway: Naphthalene degradation - Bifidobacterium thermophilum
KEGG pathway btp00626
Organism: Bifidobacterium thermophilum (Prokaryotes > Bacteria > Actinomycetota > Bifidobacterium)
Projected from a reference pathway through KEGG orthologs, so not all of it need apply to this organism.
Class: Metabolism > Xenobiotics biodegradation and metabolism

[Reactions]
* 1-Hydroxymethylnaphthalene => 1-Naphthaldehyde. 1-Hydroxymethylnaphthalene + NAD+ <=> 1-Naphthaldehyde + NADH + H+ (R06917, EC 1.1.1.1). Catalysed by acetaldehyde dehydrogenase / alcohol dehydrogenase: D805_1455.
* (2-Naphthyl)methanol => 2-Naphthaldehyde. (2-Naphthyl)methanol + NAD+ <=> 2-Naphthaldehyde + NADH + H+ (R06927, EC 1.1.1.1). Catalysed by acetaldehyde dehydrogenase / alcohol dehydrogenase: D805_1455.
